Purine metabolism in Photobacterium phosphoreum
Subsystem of Photobacterium_phosphoreum_MAG_01_testmultiplegenomes (TheMEMOLab/SalmonMicrobialGenomeAtlas_SMGA), a genome-scale metabolic model of Photobacterium phosphoreum. It holds 62 reactions and 39 genes.
The model file names no subsystems; reactions are grouped by the subsystem or pathway that their identifiers have in BiGG, VMH, KEGG or MetaCyc, so a group may be only a fragment of its pathway.

1. ATP diphosphohydrolase diphosphate forming, EC 3.6.1.8
   ATP + H2O → 2 H+ + Diphosphate + AMP  (cytosol)
   Genes: Photobacterium_phosphoreum_MAG_01__testmultiplegenomes.RAST.CDS.366

2. ATP diphosphate lyase cyclizing 3 5 cyclic AMP forming, EC 4.6.1.1
   ATP → H+ + Diphosphate + CAMP  (cytosol)
   Genes: Photobacterium_phosphoreum_MAG_01__testmultiplegenomes.RAST.CDS.987

3. adenosine 3 5 phosphate 5 nucleotidohydrolase, EC 3.1.4.17, 3.1.4.53
   H2O + CAMP ⇌ H+ + AMP  (cytosol)
   Genes: Photobacterium_phosphoreum_MAG_01__testmultiplegenomes.RAST.CDS.1062 or Photobacterium_phosphoreum_MAG_01__testmultiplegenomes.RAST.CDS.578

4. P1 P4 bis5 adenosyl tetraphosphate nucleotidebisphosphohydrolase, EC 3.6.1.41
   H2O + P1,P4-Bis(5'-adenosyl) tetraphosphate → 2 ADP  (cytosol)
   Genes: Photobacterium_phosphoreum_MAG_01__testmultiplegenomes.RAST.CDS.1110

5. ATP AMP phosphotransferase, EC 2.7.4.3
   ATP + H+ + AMP → 2 ADP  (cytosol)
   Genes: unknown gene

6. ATP carbamate phosphotransferase, EC 2.7.2.2
   ATP + CO2 + Ammonium ⇌ 2 H+ + ADP + Carbamoyl phosphate  (cytosol)
   Genes: Photobacterium_phosphoreum_MAG_01__testmultiplegenomes.RAST.CDS.1050

7. Adenosine 5 monophosphate phosphohydrolase, EC 3.1.3.5
   H2O + AMP → Phosphate + Adenosine  (cytosol)
   Genes: Photobacterium_phosphoreum_MAG_01__testmultiplegenomes.RAST.CDS.373 or Photobacterium_phosphoreum_MAG_01__testmultiplegenomes.RAST.CDS.250

8. Adenosine aminohydrolase, EC 3.5.4.4
   H2O + H+ + Adenosine → Ammonium + Inosine  (cytosol)
   Genes: Photobacterium_phosphoreum_MAG_01__testmultiplegenomes.RAST.CDS.962

9. inosine phosphate alpha D ribosyltransferase, EC 2.4.2.1, 2.4.2.15
   Phosphate + Inosine ⇌ Alpha-D-Ribose 1-phosphate + Hypoxanthine  (cytosol)
   Genes: Photobacterium_phosphoreum_MAG_01__testmultiplegenomes.RAST.CDS.1188 or Photobacterium_phosphoreum_MAG_01__testmultiplegenomes.RAST.CDS.678

10. IMP diphosphate phospho D ribosyltransferase, EC 2.4.2.8
   5-Phospho-alpha-D-ribose 1-diphosphate + Hypoxanthine → H+ + Diphosphate + IMP  (cytosol)
   Genes: Photobacterium_phosphoreum_MAG_01__testmultiplegenomes.RAST.CDS.1028

11. Inosine 5 monophosphate phosphohydrolase, EC 3.1.3.5, 3.1.3.99
   H2O + IMP → Phosphate + Inosine  (cytosol)
   Genes: Photobacterium_phosphoreum_MAG_01__testmultiplegenomes.RAST.CDS.373 or Photobacterium_phosphoreum_MAG_01__testmultiplegenomes.RAST.CDS.250 or (Photobacterium_phosphoreum_MAG_01__testmultiplegenomes.RAST.CDS.69 or Photobacterium_phosphoreum_MAG_01__testmultiplegenomes.RAST.CDS.808 or Photobacterium_phosphoreum_MAG_01__testmultiplegenomes.RAST.CDS.373)

12. IMP 1 2 hydrolase decyclizing, EC 2.1.2.3, 3.5.4.10
   H2O + IMP ⇌ 5-Formamido-1-(5-phospho-D-ribosyl)imidazole-4-carboxamide  (cytosol)
   Genes: Photobacterium_phosphoreum_MAG_01__testmultiplegenomes.RAST.CDS.422

13. 10 Formyltetrahydrofolate 5 phosphoribosyl 5 amino 4 imidazolecarboxamide formyltransferase, EC 2.1.2.3
   10-Formyltetrahydrofolate + 5-Amino-1-(5-Phospho-D-ribosyl)imidazole-4-carboxamide ⇌ 5,6,7,8-Tetrahydrofolate + 5-Formamido-1-(5-phospho-D-ribosyl)imidazole-4-carboxamide  (cytosol)
   Genes: Photobacterium_phosphoreum_MAG_01__testmultiplegenomes.RAST.CDS.422

14. 10 Formyltetrahydrofolate 5 phosphoribosylglycinamide formyltransferase, EC 2.1.2.2
   10-Formyltetrahydrofolate + N1-(5-Phospho-D-ribosyl)glycinamide ⇌ H+ + 5,6,7,8-Tetrahydrofolate + N2-Formyl-N1-(5-phospho-D-ribosyl)glycinamide  (cytosol)
   Genes: Photobacterium_phosphoreum_MAG_01__testmultiplegenomes.RAST.CDS.640

15. 5 Phosphoribosylformylglycinamide L glutamine amido ligase ADP forming, EC 6.3.5.3
   ATP + H2O + L-Glutamine + N2-Formyl-N1-(5-phospho-D-ribosyl)glycinamide → H+ + ADP + Phosphate + L-Glutamate + 2-(Formamido)-N1-(5-phospho-D-ribosyl)acetamidine  (cytosol)
   Genes: Photobacterium_phosphoreum_MAG_01__testmultiplegenomes.RAST.CDS.744 and Photobacterium_phosphoreum_MAG_01__testmultiplegenomes.RAST.CDS.744

16. 2 Formamido N1 5 phosphoribosylacetamidine cyclo ligase ADP forming, EC 6.3.3.1
   ATP + 2-(Formamido)-N1-(5-phospho-D-ribosyl)acetamidine → H+ + ADP + Phosphate + 5-amino-1-(5-phospho-D-ribosyl)imidazole  (cytosol)
   Genes: Photobacterium_phosphoreum_MAG_01__testmultiplegenomes.RAST.CDS.641

17. 5 amino 1 5 phospho D ribosylimidazole carbon dioxide ligase ADP forming, EC 6.3.4.18
   ATP + Bicarbonate + 5-amino-1-(5-phospho-D-ribosyl)imidazole → H+ + ADP + Phosphate + 5-phosphoribosyl-5-carboxyaminoimidazole  (cytosol)
   Genes: Photobacterium_phosphoreum_MAG_01__testmultiplegenomes.RAST.CDS.920

18. 5 carboxyamino 1 5 phospho D ribosylimidazole carboxymutase, EC 5.4.99.18
   5-phosphoribosyl-5-carboxyaminoimidazole ⇌ 5-amino-1-(5-phospho-D-ribosyl)imidazole-4-carboxylate  (cytosol)
   Genes: Photobacterium_phosphoreum_MAG_01__testmultiplegenomes.RAST.CDS.921

19. IMP NAD plus oxidoreductase, EC 1.1.1.205
   H2O + NAD+ + IMP ⇌ H+ + NADH + Xanthosine 5'-phosphate  (cytosol)
   Genes: Photobacterium_phosphoreum_MAG_01__testmultiplegenomes.RAST.CDS.26

20. Xanthosine 5 phosphate L glutamine amido ligase AMP forming, EC 6.3.5.2
   ATP + H2O + L-Glutamine + Xanthosine 5'-phosphate → 3 H+ + Diphosphate + AMP + L-Glutamate + GMP  (cytosol)
   Genes: Photobacterium_phosphoreum_MAG_01__testmultiplegenomes.RAST.CDS.25 or Photobacterium_phosphoreum_MAG_01__testmultiplegenomes.RAST.CDS.25

21. ATP GMP phosphotransferase, EC 2.7.4.8
   ATP + H+ + GMP ⇌ ADP + GDP  (cytosol)
   Genes: Photobacterium_phosphoreum_MAG_01__testmultiplegenomes.RAST.CDS.131

22. Guanosine 5 monophosphate phosphohydrolase, EC 3.1.3.5
   H2O + GMP → Phosphate + Guanosine  (cytosol)
   Genes: Photobacterium_phosphoreum_MAG_01__testmultiplegenomes.RAST.CDS.373 or Photobacterium_phosphoreum_MAG_01__testmultiplegenomes.RAST.CDS.250 or (Photobacterium_phosphoreum_MAG_01__testmultiplegenomes.RAST.CDS.373 or Photobacterium_phosphoreum_MAG_01__testmultiplegenomes.RAST.CDS.69 or Photobacterium_phosphoreum_MAG_01__testmultiplegenomes.RAST.CDS.808)

23. guanosine phosphate alpha D ribosyltransferase, EC 2.4.2.1, 2.4.2.15
   Phosphate + Guanosine ⇌ Alpha-D-Ribose 1-phosphate + Guanine  (cytosol)
   Genes: Photobacterium_phosphoreum_MAG_01__testmultiplegenomes.RAST.CDS.1188 or Photobacterium_phosphoreum_MAG_01__testmultiplegenomes.RAST.CDS.678

24. GMP diphosphate 5 phospho alpha D ribosyltransferase, EC 2.4.2.22, 2.4.2.7, 2.4.2.8
   5-Phospho-alpha-D-ribose 1-diphosphate + Guanine → H+ + Diphosphate + GMP  (cytosol)
   Genes: Photobacterium_phosphoreum_MAG_01__testmultiplegenomes.RAST.CDS.1028 or Photobacterium_phosphoreum_MAG_01__testmultiplegenomes.RAST.CDS.704

25. Deoxyguanosine orthophosphate ribosyltransferase, EC 2.4.2.1, 2.4.2.4
   Phosphate + Deoxyguanosine ⇌ Guanine + 2-Deoxy-D-ribose 1-phosphate  (cytosol)
   Genes: Photobacterium_phosphoreum_MAG_01__testmultiplegenomes.RAST.CDS.678 or Photobacterium_phosphoreum_MAG_01__testmultiplegenomes.RAST.CDS.1188

26. Deoxyadenosine orthophosphate ribosyltransferase, EC 2.4.2.1
   Phosphate + Deoxyadenosine ⇌ Adenine + 2-Deoxy-D-ribose 1-phosphate  (cytosol)
   Genes: Photobacterium_phosphoreum_MAG_01__testmultiplegenomes.RAST.CDS.1188 or Photobacterium_phosphoreum_MAG_01__testmultiplegenomes.RAST.CDS.678

27. Deoxyinosine orthophosphate ribosyltransferase, EC 2.4.2.1, 2.4.2.4
   Phosphate + Deoxyinosine ⇌ Hypoxanthine + 2-Deoxy-D-ribose 1-phosphate  (cytosol)
   Genes: Photobacterium_phosphoreum_MAG_01__testmultiplegenomes.RAST.CDS.678 or Photobacterium_phosphoreum_MAG_01__testmultiplegenomes.RAST.CDS.1188

28. Adenosine phosphate alpha D ribosyltransferase, EC 2.4.2.1
   Phosphate + Adenosine ⇌ Adenine + Alpha-D-Ribose 1-phosphate  (cytosol)
   Genes: Photobacterium_phosphoreum_MAG_01__testmultiplegenomes.RAST.CDS.1188 or Photobacterium_phosphoreum_MAG_01__testmultiplegenomes.RAST.CDS.678

29. Xanthosine orthophosphate ribosyltransferase, EC 2.4.2.-, 2.4.2.1
   Phosphate + Xanthosine ⇌ Alpha-D-Ribose 1-phosphate + Xanthine  (cytosol)
   Genes: Photobacterium_phosphoreum_MAG_01__testmultiplegenomes.RAST.CDS.1188 or Photobacterium_phosphoreum_MAG_01__testmultiplegenomes.RAST.CDS.678

30. XMP pyrophosphate phosphoribosyltransferase, EC 2.4.2.22, 2.4.2.8
   5-Phospho-alpha-D-ribose 1-diphosphate + Xanthine → H+ + Diphosphate + Xanthosine 5'-phosphate  (cytosol)
   Genes: Photobacterium_phosphoreum_MAG_01__testmultiplegenomes.RAST.CDS.704

31. Xanthosine 5 phosphate phosphohydrolase, EC 3.1.3.5
   H2O + Xanthosine 5'-phosphate → Phosphate + Xanthosine  (cytosol)
   Genes: Photobacterium_phosphoreum_MAG_01__testmultiplegenomes.RAST.CDS.373 or Photobacterium_phosphoreum_MAG_01__testmultiplegenomes.RAST.CDS.250 or (Photobacterium_phosphoreum_MAG_01__testmultiplegenomes.RAST.CDS.373 or Photobacterium_phosphoreum_MAG_01__testmultiplegenomes.RAST.CDS.808 or Photobacterium_phosphoreum_MAG_01__testmultiplegenomes.RAST.CDS.69)

32. IMP L aspartate ligase GDP forming, EC 6.3.4.4
   GTP + L-Aspartate + IMP → 2 H+ + Phosphate + GDP + N6-(1,2-Dicarboxyethyl)-AMP  (cytosol)
   Genes: Photobacterium_phosphoreum_MAG_01__testmultiplegenomes.RAST.CDS.314

33. ATP GDP phosphotransferase, EC 2.7.4.6
   ATP + GDP ⇌ ADP + GTP  (cytosol)
   Genes: Photobacterium_phosphoreum_MAG_01__testmultiplegenomes.RAST.CDS.38

34. GTP phosphohydrolase, EC 3.6.1.15, 3.6.1.5, 3.6.5.1
   H2O + GTP → H+ + Phosphate + GDP  (cytosol)
   Genes: Photobacterium_phosphoreum_MAG_01__testmultiplegenomes.RAST.CDS.385

35. GTP diphosphohydrolase diphosphate forming, EC 3.6.1.19, 3.6.1.8
   H2O + GTP → 2 H+ + Diphosphate + GMP  (cytosol)
   Genes: Photobacterium_phosphoreum_MAG_01__testmultiplegenomes.RAST.CDS.366

36. ATP GTP 3 diphosphotransferase, EC 2.7.6.5
   ATP + GTP → 2 H+ + AMP + Guanosine 3'-diphosphate 5'-triphosphate  (cytosol)
   Genes: Photobacterium_phosphoreum_MAG_01__testmultiplegenomes.RAST.CDS.365 or Photobacterium_phosphoreum_MAG_01__testmultiplegenomes.RAST.CDS.129

37. guanosine 3 diphosphate 5 triphosphate 5 phosphohydrolase, EC 3.6.1.11, 3.6.1.40
   H2O + Guanosine 3'-diphosphate 5'-triphosphate → H+ + Phosphate + Guanosine 3',5'-bis(diphosphate)  (cytosol)
   Genes: Photobacterium_phosphoreum_MAG_01__testmultiplegenomes.RAST.CDS.808

38. guanosine 3 5 bisdiphosphate 3 diphosphohydrolase, EC 3.1.7.2
   H2O + Guanosine 3',5'-bis(diphosphate) → Diphosphate + GDP  (cytosol)
   Genes: Photobacterium_phosphoreum_MAG_01__testmultiplegenomes.RAST.CDS.129

39. GTP pyruvate 2 O phosphotransferase, EC 2.7.1.40
   Pyruvate + GTP → H+ + Phosphoenolpyruvate + GDP  (cytosol)
   Genes: Photobacterium_phosphoreum_MAG_01__testmultiplegenomes.RAST.CDS.1085

40. dATP pyruvate 2 O phosphotransferase, EC 2.7.1.40
   Pyruvate + DATP ⇌ H+ + Phosphoenolpyruvate + DADP  (cytosol)
   Genes: Photobacterium_phosphoreum_MAG_01__testmultiplegenomes.RAST.CDS.1085

41. ATP dADP phosphotransferase, EC 2.7.4.6
   ATP + DADP ⇌ ADP + DATP  (cytosol)
   Genes: Photobacterium_phosphoreum_MAG_01__testmultiplegenomes.RAST.CDS.38

42. dGTP pyruvate 2 O phosphotransferase, EC 2.7.1.40
   Pyruvate + DGTP ⇌ H+ + Phosphoenolpyruvate + DGDP  (cytosol)
   Genes: Photobacterium_phosphoreum_MAG_01__testmultiplegenomes.RAST.CDS.1085

43. ATP dGDP phosphotransferase, EC 2.7.4.6
   ATP + DGDP ⇌ ADP + DGTP  (cytosol)
   Genes: Photobacterium_phosphoreum_MAG_01__testmultiplegenomes.RAST.CDS.38

44. 2 Deoxyguanosine 5 triphosphate diphosphohydrolase, EC 3.6.1.-, 3.6.1.19
   H2O + DGTP → 2 H+ + Diphosphate + DGMP  (cytosol)
   Genes: Photobacterium_phosphoreum_MAG_01__testmultiplegenomes.RAST.CDS.366

45. 2 Deoxyguanosine 5 monophosphate phosphohydrolase, EC 3.1.3.5
   H2O + DGMP → Phosphate + Deoxyguanosine  (cytosol)
   Genes: (Photobacterium_phosphoreum_MAG_01__testmultiplegenomes.RAST.CDS.373 or Photobacterium_phosphoreum_MAG_01__testmultiplegenomes.RAST.CDS.808 or Photobacterium_phosphoreum_MAG_01__testmultiplegenomes.RAST.CDS.69) or Photobacterium_phosphoreum_MAG_01__testmultiplegenomes.RAST.CDS.373 or Photobacterium_phosphoreum_MAG_01__testmultiplegenomes.RAST.CDS.250

46. ATP dGMP phosphotransferase, EC 2.7.4.12, 2.7.4.8
   ATP + H+ + DGMP ⇌ ADP + DGDP  (cytosol)
   Genes: Photobacterium_phosphoreum_MAG_01__testmultiplegenomes.RAST.CDS.131

47. ATP sulfate adenylyltransferase, EC 2.7.7.4
   ATP + Sulfate ⇌ Diphosphate + Adenosine 5'-phosphosulfate  (cytosol)
   Genes: Photobacterium_phosphoreum_MAG_01__testmultiplegenomes.RAST.CDS.269 or Photobacterium_phosphoreum_MAG_01__testmultiplegenomes.RAST.CDS.268

48. ATP adenylylsulfate 3 phosphotransferase, EC 2.7.1.25
   ATP + Adenosine 5'-phosphosulfate → H+ + ADP + 3'-Phosphoadenylyl sulfate  (cytosol)
   Genes: Photobacterium_phosphoreum_MAG_01__testmultiplegenomes.RAST.CDS.266

49. ATP IDP phosphotransferase, EC 2.7.4.6
   ATP + IDP ⇌ ADP + ITP  (cytosol)
   Genes: Photobacterium_phosphoreum_MAG_01__testmultiplegenomes.RAST.CDS.38

50. Inosine 5 triphosphate pyrophosphohydrolase, EC 3.6.1.-, 3.6.1.19, 3.6.1.8
   H2O + ITP → 2 H+ + Diphosphate + IMP  (cytosol)
   Genes: Photobacterium_phosphoreum_MAG_01__testmultiplegenomes.RAST.CDS.790

51. ADP ribose ribophosphohydrolase, EC 3.6.1.-, 3.6.1.13, 3.6.1.21
   H2O + ADPribose → 2 H+ + AMP + Alpha-D-Ribose 5-phosphate  (cytosol)
   Genes: Photobacterium_phosphoreum_MAG_01__testmultiplegenomes.RAST.CDS.1064

52. 5 phosphoribosylamine diphosphate phospho alpha D ribosyltransferase glutamate amidating, EC 2.4.2.14
   H2O + L-Glutamine + 5-Phospho-alpha-D-ribose 1-diphosphate → H+ + Diphosphate + L-Glutamate + 5-Phospho-beta-D-ribosylamine  (cytosol)
   Genes: Photobacterium_phosphoreum_MAG_01__testmultiplegenomes.RAST.CDS.611

53. 5 Phospho D ribosylamine glycine ligase ADP forming, EC 6.3.4.13
   ATP + Glycine + 5-Phospho-beta-D-ribosylamine → H+ + ADP + Phosphate + N1-(5-Phospho-D-ribosyl)glycinamide  (cytosol)
   Genes: Photobacterium_phosphoreum_MAG_01__testmultiplegenomes.RAST.CDS.423

54. 2 Deoxyadenosine 5 monophosphate phosphohydrolase, EC 3.1.3.5
   H2O + DAMP → Phosphate + Deoxyadenosine  (cytosol)
   Genes: Photobacterium_phosphoreum_MAG_01__testmultiplegenomes.RAST.CDS.250 or Photobacterium_phosphoreum_MAG_01__testmultiplegenomes.RAST.CDS.373 or (Photobacterium_phosphoreum_MAG_01__testmultiplegenomes.RAST.CDS.373 or Photobacterium_phosphoreum_MAG_01__testmultiplegenomes.RAST.CDS.808 or Photobacterium_phosphoreum_MAG_01__testmultiplegenomes.RAST.CDS.69)

55. Deoxyadenosine aminohydrolase, EC 3.5.4.4
   H2O + H+ + Deoxyadenosine → Ammonium + Deoxyinosine  (cytosol)
   Genes: Photobacterium_phosphoreum_MAG_01__testmultiplegenomes.RAST.CDS.962

56. XTP pyrophosphohydrolase, EC 3.6.1.-, 3.6.1.19, 3.6.1.66
   H2O + XTP → 2 H+ + Diphosphate + Xanthosine 5'-phosphate  (cytosol)
   Genes: Photobacterium_phosphoreum_MAG_01__testmultiplegenomes.RAST.CDS.790

57. ATP dIDP phosphotransferase, EC 2.7.4.6
   ATP + DIDP; 2'-deoxyinosine-5'-diphosphate(3-) ⇌ ADP + DITP(4-)  (cytosol)
   Genes: Photobacterium_phosphoreum_MAG_01__testmultiplegenomes.RAST.CDS.38

58. 2 Deoxyinosine 5 triphosphate pyrophosphohydrolase, EC 3.6.1.-, 3.6.1.19
   H2O + DITP(4-) → 2 H+ + Diphosphate + DIMP C10H12N4O7P  (cytosol)
   Genes: Photobacterium_phosphoreum_MAG_01__testmultiplegenomes.RAST.CDS.790

59. 2 3 Cyclic AMP 3 nucleotidohydrolase, EC 3.1.4.16
   H2O + 2',3'-Cyclic AMP → H+ + 3 AMP  (cytosol)
   Genes: Photobacterium_phosphoreum_MAG_01__testmultiplegenomes.RAST.CDS.271

60. 2 3 Cyclic GMP 3 nucleotidohydrolase, EC 3.1.4.16
   H2O + 2',3'-Cyclic GMP → H+ + Guanosine 3 phosphate  (cytosol)
   Genes: Photobacterium_phosphoreum_MAG_01__testmultiplegenomes.RAST.CDS.271

61. R06605
   5hxudidzcba → CO2 + alltn_R  (cytosol)
   Genes: unknown gene

62. 2 Deoxyguanosine 5 diphosphate oxidized thioredoxin 2 oxidoreductase, EC 1.17.4.1
   GDP + Reduced thioredoxin → H2O + DGDP + Oxidized thioredoxin  (cytosol)
   Genes: Photobacterium_phosphoreum_MAG_01__testmultiplegenomes.RAST.CDS.810